Organism: Arabidopsis thaliana
Source: MapMan bin assignment (MapMan store resource 532)

Genes assigned to this bin (1):
- AT3G24030 (hydroxyethylthiazole kinase family protein)

MapMan bin: Coenzyme metabolism > thiamine pyrophosphate biosynthesis > thiazole moiety > hydroxyethylthiazole kinase (HETK)
Identifier: 7.2.2.2
Parent bin: Coenzyme metabolism > thiamine pyrophosphate biosynthesis > thiazole moiety
